MapMan bin: Cytoskeleton organisation > plastid movement > actin filament-bundling factor (THRUMIN)
Species: Allium sativum
Database: MapMan bin assignment (PLAZA 5.0)
Identifier: 20.5.3
Parent bin: Cytoskeleton organisation > plastid movement

Genes assigned to this bin (2):
- Asa0G04510
- Asa7G01217
